A6I4C2
Organism: Rattus norvegicus (translated from human by orthology)
Evidence: text mining, prediction, high-throughput screens or automatic expansion of pathway diagrams; not curated as such by hand
Identifier: A6I4C2

Text-mined or predicted regulation:
Transcription factors without a cited paper, each regulates transcription of A6I4C2: A0A8I5ZMQ8, E2f4, Egr1, Foxa1, Gata3, Prdm14, Runx1 [PAZAR, DoRothEA confidence D]; A0A8I6AEB9, A6IXY6 [ReMap, DoRothEA confidence D]